Organism: Acinetobacter boissieri. Proteins placed by automatic annotation (unreviewed entries).

Member: molybdopterin synthase (EC 2.8.1.12). Genes: SAMN05421733_10931 (A0A1G6IT79)
  2 [molybdopterin-synthase sulfur-carrier protein]-C-terminal-Gly-aminoethanethioate + cyclic pyranopterin phosphate + H2O = molybdopterin + 2 [molybdopterin-synthase sulfur-carrier protein]-C-terminal Gly-Gly + 2 H(+) [RHEA:26333]
Member: molybdopterin molybdotransferase (EC 2.10.1.1). Genes: SAMN05421733_10929 (A0A1G6ISX1)
  adenylyl-molybdopterin + molybdate = Mo-molybdopterin + AMP + H(+) [RHEA:35047]
Member: GTP 3',8-cyclase (EC 4.1.99.22). Genes: moaA (SAMN05421733_10933, A0A1G6IT50)
  GTP + AH2 + S-adenosyl-L-methionine = (8S)-3',8-cyclo-7,8-dihydroguanosine 5'-triphosphate + 5'-deoxyadenosine + L-methionine + A + H(+) [RHEA:49576]
Other members. Genes: SAMN05421733_10930 (A0A1G6IT07)

Pathway: molybdopterin biosynthesis (cofactor biosynthesis) in Acinetobacter boissieri.
